# Photosynthesis > photophosphorylation > chlororespiration > NADH dehydrogenase-like (NDH) complex > subcomplex B > component PnsB5/NDH18

Organism: Spirodela polyrhiza
Source: MapMan bin assignment (MapMan store resource 545)

Genes assigned to this bin (1):
- spipo2g0056100

Identifier: 1.1.8.1.3.5
Parent bin: Photosynthesis > photophosphorylation > chlororespiration > NADH dehydrogenase-like (NDH) complex > subcomplex B
